MapMan bin: Protein translocation > chloroplast > inner envelope TIC translocation system > co-chaperone (Tic40)
Species: Elaeis guineensis
Database: MapMan bin assignment (PLAZA 5.0)
Identifier: 23.1.3.3
Parent bin: Protein translocation > chloroplast > inner envelope TIC translocation system

Genes assigned to this bin (2):
- p5.00_sc00034_p0032
- p5.00_sc00045_p0047
